L-proline biosynthesis in Pseudonocardia autotrophica

Class: Amino-acid biosynthesis. Proteins placed by automatic annotation (unreviewed entries).

Sub-pathway: L-glutamate 5-semialdehyde from L-glutamate
Step 1 of 2: glutamate 5-kinase (EC 2.7.2.11). Genes: proB (BG845_02984, A0A1Y2MYM9)
  L-glutamate + ATP = L-glutamyl 5-phosphate + ADP [RHEA:14877]

Sub-pathway: L-proline from L-glutamate 5-semialdehyde
Step 1 of 1: pyrroline-5-carboxylate reductase (EC 1.5.1.2). Genes: proC (BG845_00289, A0A1Y2NB96)
  L-proline + NAD(+) = (S)-1-pyrroline-5-carboxylate + NADH + 2 H(+) [RHEA:14105]
  L-proline + NADP(+) = (S)-1-pyrroline-5-carboxylate + NADPH + 2 H(+) [RHEA:14109]

Not placed at a step:
Other members. Genes: rocD (BG845_00280, A0A1Y2NAG5)
